One subsystem of EMBL GEMs Altererythrobacter epoxidivorans CGMCC 1 7731, a genome-scale metabolic model of Altererythrobacter epoxidivorans CGMCC 1 7731: 3 reactions and 2 genes.
The model file names no subsystems; reactions are grouped by the subsystem or pathway that their identifiers have in BiGG, VMH, KEGG or MetaCyc, so a group may be only a fragment of its pathway.

reaction | equation | compartment | EC | gene rule | PMID
2-oxoglutarate synthase (rev) | 2-Oxoglutarate + CoA + H+ + Oxidized ferredoxin -> CO2 + Succinyl-CoA + Reduced ferredoxin | cytosol | 1.2.7.3 | - | -
Pyruvate dehydrogenase (dihydrolipoamide dehydrogenase) reversible | NAD+ + Dihydrolipoamide -> H+ + NADH + Lipoamide | cytosol | 1.8.1.4 | WP_061924827.1 | -
Oxoglutarate dehydrogenase (lipoamide) | 2-Oxoglutarate + H+ + Lipoamide <-> CO2 + S Succinyldihydrolipoamide | cytosol | 1.2.4.2 | WP_061924821.1 | -

Subsystem: TCA cycle